Organism: Sphagnum fallax
Source: SfallaxCyc enzyme list, placed on PMN pathways by enzyme name (computationally predicted pathway/genome database)

Steps:
1. H+ + 2 pyruvate => (S)-2-acetolactate + CO2 (EC 2.2.1.6)
   enzyme: acetolactate synthase, encoded by Sphfalx13G111300, Sphfalx04G094600, Sphfalx11G068100
2. (S)-2-acetolactate + NADPH + H+ => (2R)-2,3-dihydroxy-3-methylbutanoate + NADP+ (EC 1.1.1.86)
   enzyme: (2R)-2,3-dihydroxy-3-methylbutanoate:NADP+ oxidoreductase (isomerizing), encoded by Sphfalx13G008800, Sphfalx07G007700
3. (2R)-2,3-dihydroxy-3-methylbutanoate => 3-methyl-2-oxobutanoate + H2O (EC 4.2.1.9)
   enzyme: 2,3-dihydroxy-isovalerate dehydratase, encoded by Sphfalx18G024100
4. L-glutamate + 3-methyl-2-oxobutanoate <=> L-valine + 2-oxoglutarate (EC 2.6.1.42)
   no enzyme is linked to this step in the database
5. L-threonine => (Z)-2-aminobutenoate + H2O
   enzyme: threonine deaminase, encoded by Sphfalx13G107400, Sphfalx16G011400, Sphfalx09G063100, Sphfalx09G064900, Sphfalx03G035300, Sphfalx18G044900, Sphfalx19G008300, Sphfalx04G141400
6. (Z)-2-aminobutenoate => 2-iminobutanoate (spontaneous)
7. 2-iminobutanoate + H2O => 2-oxobutanoate + ammonium (EC 3.5.99.10; spontaneous)
   follows step 5
8. H+ + pyruvate + 2-oxobutanoate => (S)-2-aceto-2-hydroxybutanoate + CO2 (EC 2.2.1.6)
   no enzyme is linked to this step in the database
   follows step 5
9. H+ + (S)-2-aceto-2-hydroxybutanoate + NADPH => (R)-2,3-dihydroxy-3-methylpentanoate + NADP+ (EC 1.1.1.86)
   no enzyme is linked to this step in the database
10. (R)-2,3-dihydroxy-3-methylpentanoate => (3S)-3-methyl-2-oxopentanoate + H2O (EC 4.2.1.9)
   no enzyme is linked to this step in the database
11. L-glutamate + (3S)-3-methyl-2-oxopentanoate => L-isoleucine + 2-oxoglutarate (EC 2.6.1.42)
   no enzyme is linked to this step in the database

Genes (14): Sphfalx13G111300, Sphfalx04G094600, Sphfalx11G068100, Sphfalx13G008800, Sphfalx07G007700, Sphfalx18G024100, Sphfalx13G107400, Sphfalx16G011400, Sphfalx09G063100, Sphfalx09G064900, Sphfalx03G035300, Sphfalx18G044900, Sphfalx19G008300, Sphfalx04G141400

The pathway described above is: superpathway of isoleucine and valine biosynthesis

Identifier: ILE-VAL-PWY
Pathway class: Amino acid families
Sub-pathways: L-isoleucine biosynthesis I (from threonine); L-valine biosynthesis
Evidence in the reference record: computational
